# Cell wall organisation > pectin > modification and degradation > pectate lyase

Organism: Lotus japonicus
Source: MapMan bin assignment (MapMan store resource 543)

Genes assigned to this bin (18):
lotjagi1g1v0215500_lc, lotjagi1g1v0230700, lotjagi1g1v0498300, lotjagi1g1v0583900, lotjagi1g1v0686400, lotjagi2g1v0079900, lotjagi2g1v0256700, lotjagi2g1v0308100, lotjagi2g1v0350000, lotjagi4g1v0012100, lotjagi4g1v0225600, lotjagi4g1v0246900, lotjagi5g1v0083600, lotjagi5g1v0342500, lotjagi6g1v0014200, lotjagi6g1v0096900, lotjagi6g1v0097000, lotjagi6g1v0292100

Identifier: 21.3.5.2
Parent bin: Cell wall organisation > pectin > modification and degradation
